Organism: Cytobacillus horneckiae. Proteins placed by automatic annotation (unreviewed entries).

Sub-pathway: phosphatidylglycerol from CDP-diacylglycerol
Step 1 of 2: CDP-diacylglycerol--glycerol-3-phosphate 1-phosphatidyltransferase (EC 2.7.8.5). Genes: pgsA (CWS20_02430, A0A2N0ZLV1)
  a CDP-1,2-diacyl-sn-glycerol + sn-glycerol 3-phosphate = a 1,2-diacyl-sn-glycero-3-phospho-(1'-sn-glycero-3'-phosphate) + CMP + H(+) [RHEA:12593]

Pathway: phosphatidylglycerol biosynthesis (phospholipid metabolism) in Cytobacillus horneckiae.
